Heme synthesis in Eisenbergiella tayi NML110678
Subsystem of AGORA2 Eisenbergiella tayi NML110678, a genome-scale metabolic model of Eisenbergiella tayi NML110678, version 2.01. It holds 4 reactions and 4 genes.

1. Coproporphyrinogen Oxidase (O2 Required), EC 1.3.3.3
   Coproporphyrinogen III + 2 proton + O2 => 2 Carbon dioxide + 2 Water + Protoporphyrinogen IX  (cytosol)
   Genes: BEI60_RS11520

2. glutamate-1-semialdehyde aminotransferase, EC 5.4.3.8
   L-Glutamate 1-semialdehyde <=> 5-Amino-4-oxopentanoate  (cytosol)
   Genes: BEI60_RS10920

3. Porphobilinogen Synthase, EC 4.2.1.24
   2 5-Amino-4-oxopentanoate => 2 Water + proton + Porphobilinogen  (cytosol)
   Genes: BEI60_RS10925

4. Hydroxymethylbilane Synthase, EC 2.5.1.61, 4.3.1.8
   Water + 4 Porphobilinogen => Hydroxymethylbilane + 4 Ammonium  (cytosol)
   Genes: BEI60_RS10935